UDP-D-apiose biosynthesis

Organism: Glycine soja
Source: Plant Reactome R-GSO-5654894; GO: UDP-D-apiose biosynthetic process (GO:0033352)

Inferred computationally, by protein orthology, from the curated rice pathway; names of forms and residue numbers follow that pathway's proteins.

Part of: Carbohydrate metabolism

Steps:

Reaction 1: UDP-?-D-glucuronate [cytosol]->UDP-alpha-D-apiose [cytosol]
Reaction: UDP-?-D-glucuronate + H+ → UDP-alpha-D-apiose + CO2
Compartment: cytosol
Catalyst: Homologues of UDP-D-apiose/UDP-D-xylose synthase (LOC_Os01g73790), catalytic activity
Where:
  UDP-?-D-glucuronate = UDP-alpha-D-glucuronate(3-)
  Homologues of UDP-D-apiose/UDP-D-xylose synthase (LOC_Os01g73790) = any of LOC114379506, LOC114380031, LOC114379821, LOC114376672

Participating genes (4): LOC114376672, LOC114379506, LOC114379821, LOC114380031